A KEGG organism pathway
Organism: Reichenbachiella agarivorans (Prokaryotes > Bacteria > Bacteroidota > Reichenbachiella)
Derived from the reference map by orthology, which does not show that the pathway is active here.

## Genes
- htpG (N6H18_01600): molecular chaperone HtpG [K04079]
- N6H18_04590: Hsp20/alpha crystallin family protein [K13993]

This pathway is Protein processing in endoplasmic reticulum - Reichenbachiella agarivorans.
KEGG pathway rek04141
Class: Genetic Information Processing > Folding, sorting and degradation

The endoplasmic reticulum (ER) is a subcellular organelle where proteins are folded with the help of lumenal chaperones. Newly synthesized peptides enter the ER via the sec61 pore and are glycosylated. Correctly folded proteins are packaged into transport vesicles that shuttle them to the Golgi complex. Misfolded proteins are retained within the ER lumen in complex with molecular chaperones. Proteins that are terminally misfolded bind to BiP and are directed toward degradation through the proteasome in a process called ER-associated degradation (ERAD). Accumulation of misfolded proteins in the ER causes ER stress and activates a signaling pathway called the unfolded protein response (UPR). In certain severe situations, however, the protective mechanisms activated by the UPR are not sufficient to restore normal ER function and cells die by apoptosis.
